One subsystem of EMBL GEMs Sulfurovum lithotrophicum ATCC BAA 797, a genome-scale metabolic model of Sulfurovum lithotrophicum ATCC BAA 797: 6 reactions and 4 genes.
The model file names no subsystems; reactions are grouped by the subsystem or pathway that their identifiers have in BiGG, VMH, KEGG or MetaCyc, so a group may be only a fragment of its pathway.

- L-Lysine + O2 => CO2 + H+ + H2O + 5-Aminopentanamide in the cytosol. Lysine oxygenase (EC 1.13.12.2), no gene assigned.
- H2O + 5-Aminopentanamide => 5-Aminopentanoate + Ammonia in the cytosol. APENTAMAH (EC 3.5.1.30), encoded by WP_012084177.1.
- 2-Oxoglutarate + 5-Aminopentanoate <=> L-Glutamate + 5-Oxopentanoate in the cytosol. 5-aminopentanoate:2-oxoglutarate aminotransferase (EC 2.6.1.48), no gene assigned.
- H2O + NAD+ + 5-Oxopentanoate => 2 H+ + NADH + Glutarate in the cytosol. Glutarate-semialdehyde:NAD+ oxidoreductase (EC 1.2.1.20), encoded by WP_046550916.1 or WP_046551658.1.
- ATP + CoA + Glutarate => ADP + Phosphate + Glutaryl-CoA in the cytosol. Glutaryl-CoA synthetase (EC 6.2.1.6), encoded by WP_011980270.1.
- FAD + H+ + Glutaryl-CoA => Crotonoyl-CoA + CO2 + FADH2 in the cytosol. Glutaryl-CoA dehydrogenase (citosol) (EC 1.3.99.7), no gene assigned.

Subsystem: Lysine metabolism